Organism: Arabidopsis thaliana
Source: MapMan bin assignment (MapMan store resource 532)

Component (2):
- Hrd1B (RING/U-box superfamily protein)
- Hrd1A (RING/U-box superfamily protein)

E2 component Ubc7/13/14 (3):
UBC13, UBC7, UBC14

Adaptor component HRD3 (2):
AT1G73570, EBS5

Substrate recruitment component EBS6/OS9 (1):
OS9

Plant-specific component EBS7 (1):
- AT4G29960 (uncharacterized protein)

Plant-specific component PAWH (2):
AT4G17420, AT5G47420

MapMan bin: Protein homeostasis > ubiquitin-proteasome system > membrane-associated protein degradation > ER-associated protein degradation (ERAD) > HRD1 E3 ubiquitin ligase complex
Identifier: 19.2.4.2.1
Parent bin: Protein homeostasis > ubiquitin-proteasome system > membrane-associated protein degradation > ER-associated protein degradation (ERAD)
Child terms with annotated genes: Protein homeostasis > ubiquitin-proteasome system > membrane-associated protein degradation > ER-associated protein degradation (ERAD) > HRD1 E3 ubiquitin ligase complex > E3 ubiquitin ligase component HRD1 (2); Protein homeostasis > ubiquitin-proteasome system > membrane-associated protein degradation > ER-associated protein degradation (ERAD) > HRD1 E3 ubiquitin ligase complex > E2 ubiquitin-conjugating component Ubc7/13/14 (3); Protein homeostasis > ubiquitin-proteasome system > membrane-associated protein degradation > ER-associated protein degradation (ERAD) > HRD1 E3 ubiquitin ligase complex > adaptor protein component HRD3 (2); Protein homeostasis > ubiquitin-proteasome system > membrane-associated protein degradation > ER-associated protein degradation (ERAD) > HRD1 E3 ubiquitin ligase complex > substrate recruitment component EBS6/OS9 (1); Protein homeostasis > ubiquitin-proteasome system > membrane-associated protein degradation > ER-associated protein degradation (ERAD) > HRD1 E3 ubiquitin ligase complex > associated plant-specific component EBS7 (1); Protein homeostasis > ubiquitin-proteasome system > membrane-associated protein degradation > ER-associated protein degradation (ERAD) > HRD1 E3 ubiquitin ligase complex > associated plant-specific component PAWH (2)
